Pathway: Fructose and mannose metabolism - Thalassolituus oleivorans MIL-1
KEGG pathway tol00051
Organism: Thalassolituus oleivorans MIL-1 (Prokaryotes > Bacteria > other Gammaproteobacteria > Thalassolituus)
Derived from the reference map by orthology, which does not show that the pathway is active here.
Class: Metabolism > Carbohydrate metabolism

[GDP-L-Fuc biosynthesis, GDP-Man => GDP-L-Fuc (module M01016, complete in this genome)]
(1) GDP-mannose => GDP-4-dehydro-6-deoxy-D-mannose. GDP-mannose <=> GDP-4-dehydro-6-deoxy-D-mannose + H2O (R00888, EC 4.2.1.47). Catalysed by GDPmannose 4,6-dehydratase: TOL_2566.
(2) GDP-4-dehydro-6-deoxy-D-mannose => GDP-L-fucose. GDP-L-fucose + NADP+ <=> GDP-4-dehydro-6-deoxy-D-mannose + NADPH + H+ (R05692, EC 1.1.1.271). Catalysed by GDP-L-fucose synthase: TOL_2565.

[GDP-Man biosynthesis, Man => GDP-Man (module M01015, partly present)]
(1) D-Mannose => D-Mannose 6-phosphate. Reaction R01326. No gene is listed for this step.
(2) D-Mannose 6-phosphate <=> D-Mannose 1-phosphate (R01818, EC 5.4.2.8). Catalysed by phosphomannomutase: TOL_2551; phosphomannomutase / phosphoglucomutase: TOL_0208.
(3) D-Mannose 1-phosphate => GDP-mannose. GTP + D-Mannose 1-phosphate <=> Diphosphate + GDP-mannose (R00885, EC 2.7.7.13). Catalysed by mannose-1-phosphate guanylyltransferase: TOL_2552.

[Further reactions]
  D-Fructose => D-Fructose 6-phosphate. ATP + D-Fructose <=> ADP + D-Fructose 6-phosphate (R00760, EC 2.7.1.4). Catalysed by fructokinase: TOL_0697.
  D-Fructose 1,6-bisphosphate => D-Fructose 6-phosphate. D-Fructose 1,6-bisphosphate + H2O <=> D-Fructose 6-phosphate + Orthophosphate (R00762, EC 3.1.3.11). Catalysed by fructose-1,6-bisphosphatase I: TOL_0667.
  D-Fructose 1,6-bisphosphate <=> D-Glyceraldehyde 3-phosphate. D-Fructose 1,6-bisphosphate <=> Glycerone phosphate + D-Glyceraldehyde 3-phosphate (R01068, EC 4.1.2.13). Catalysed by fructose-bisphosphate aldolase, class II: TOL_3268.
  D-Glyceraldehyde 3-phosphate <=> Glycerone phosphate (R01015, EC 5.3.1.1). Catalysed by triosephosphate isomerase (TIM): TOL_2721.
  D-Fructose 1-phosphate <=> Glycerone phosphate + D-Glyceraldehyde (R02568, EC 4.1.2.13). Catalysed by fructose-bisphosphate aldolase, class II: TOL_3268.
  2-(alpha-D-Mannosyl)-3-phosphoglycerate => 2-O-(alpha-D-Mannosyl)-D-glycerate. 2-(alpha-D-Mannosyl)-3-phosphoglycerate + H2O <=> 2-O-(alpha-D-Mannosyl)-D-glycerate + Orthophosphate (R05790, EC 3.1.3.70). Catalysed by mannosyl-3-phosphoglycerate phosphatase: TOL_2107.

[Modules complete in this genome]
  GDP-L-Fuc biosynthesis, GDP-Man => GDP-L-Fuc (M01016)
